KBase model GCF_000010085.1: Lipopolysaccharide biosynthesis
Organism: Sodalis glossinidius str. 'morsitans'
18 reactions and 14 genes.
The model file names no subsystems; reactions are grouped by the subsystem or pathway that their identifiers have in BiGG, VMH, KEGG or MetaCyc, so a group may be only a fragment of its pathway.

- H2O + Phosphoenolpyruvate + D-Arabinose5-phosphate => Phosphate + 3-Deoxy-D-manno-octulosonate8-phosphate in the cytosol. phosphoenolpyruvate:D-arabinose-5-phosphate C-(1-carboxyvinyl)transferase (phosphate-hydrolysing, 2-carboxy-2-oxoethyl-forming) (EC 2.5.1.55, 4.1.2.16), encoded by SGP1_RS17085. KEGG R03254.
- H2O + 3-Deoxy-D-manno-octulosonate8-phosphate => Phosphate + KDO in the cytosol. 3-Deoxy-D-manno-octulosonate-8-phosphate 8-phosphohydrolase (EC 3.1.3.45), encoded by SGP1_RS01930. KEGG R03350.
- CTP + KDO => PPi + H+ + CMP-KDO in the cytosol. CTP:3-deoxy-D-manno-octulosonate cytidylyltransferase (EC 2.7.7.38), encoded by SGP1_RS08530. KEGG R03351.
- CMP-KDO + Lipid IV(A) => CMP + H+ + KDO-lipid IV(A) in the cytosol. CMP-3-deoxy-D-manno-oct-2-ulosonate:lipid IVA 3-deoxy-D-manno-oct-2-ulosonate transferase (EC 2.4.99.12), no gene assigned. KEGG R04658.
- CMP-KDO + KDO-lipid IV(A) => CMP + H+ + kdo2-lipid iva in the cytosol. CMP-3-deoxy-D-manno-oct-2-ulosonate:(KDO)-lipid IVA 3-deoxy-D-manno-oct-2-ulosonate transferase (EC 2.4.99.13), no gene assigned. KEGG R06285.
- kdo2-lipid iva + Dodecanoyl-ACP => Lauroyl-KDO2-lipid IV(A) + ACP in the cytosol. Endotoxin Synthesis (lauroyl transferase) (EC 2.3.1.-, 2.3.1.241), encoded by SGP1_RS06760 and SGP1_RS09065 and SGP1_RS11255. KEGG R05146.
- Lauroyl-KDO2-lipid IV(A) + Myristoyl-ACP => kdo2-lipid a + ACP in the cytosol. Endotoxin Synthesis (myristoyl transferase) (EC 2.3.1.-), no gene assigned. KEGG R05075.
- UDP-N-acetylglucosamine + H+ + HMA => UDP-3-O-(beta-hydroxymyristoyl)-N-acetylglucosamine + ACP in the cytosol. (R)-3-Hydroxytetradecanoly-[acyl-carrier-protein]:UDP-N-acetyl-glucosamine 3-O-(3-hydroxytetradecanoyl)transferase (EC 2.3.1.129), encoded by SGP1_RS17780. KEGG R04567.
- H2O + UDP-3-O-(beta-hydroxymyristoyl)-N-acetylglucosamine <=> Acetate + UDP-3-O-(beta-hydroxymyristoyl)-D-glucosamine in the cytosol. UDP-3-O-[(3R)-3-hydroxymyristoyl]-N-acetylglucosamine amidohydrolase (EC 3.5.1.108), encoded by SGP1_RS04040. KEGG R04587.
- UDP-3-O-(beta-hydroxymyristoyl)-D-glucosamine + HMA => UDP-2,3-bis(3-hydroxytetradecanoyl)glucosamine + ACP in the cytosol. (3R)-3-hydroxymyristoyl-[acyl-carrier protein]:UDP-3-O-[(3R)-3-hydroxymyristoyl]-alpha-D-glucosamine N-acetyltransferase (EC 2.3.1.191), encoded by SGP1_RS17790. KEGG R04550.
- UDP-2,3-bis(3-hydroxytetradecanoyl)glucosamine + Lipid X <=> UDP + Lipid A disaccharide in the cytosol. UDP-2,3-bis(3-hydroxytetradecanoyl)glucosamine:2,3-bis-(3-hydroxytetradecanoyl)-alpha-D-glucosaminyl-1-phosphate 2,3-bis(3-hydroxytetradecanoyl)-glucosaminyltransferase (EC 2.4.1.182), encoded by SGP1_RS17775. KEGG R04606.
- ATP + Lipid A disaccharide <=> ADP + H+ + Lipid IV(A) in the cytosol. ATP:2,3,2',3'-tetrakis(3-hydroxytetradecanoyl)-D-glucosaminyl-beta-D-1,6-glucosaminyl-alpha-phosphate 4-O'-phosphotransferase (EC 2.7.1.130), encoded by SGP1_RS08520. KEGG R04657.
- H2O + UDP-2,3-bis(3-hydroxytetradecanoyl)glucosamine => 2 H+ + UMP + Lipid X in the cytosol. UDP-2,3-bis[(3R)-3-hydroxymyristoyl]-alpha-D-glucosamine 2,3-bis[(3R)-3-hydroxymyristoyl]-beta-D-glucosaminyl 1-phosphate phosphohydrolase (EC 3.6.1.54), encoded by SGP1_RS05975. KEGG R04549.
- Sedoheptulose7-phosphate => D-Glycero-D-manno-heptose7-phosphate in the cytosol. D-glycero-beta-D-manno-heptose-7-phosphate aldose-ketose-isomerase (EC 5.3.1.28), no gene assigned. KEGG R09768.
- ATP + D-Glycero-D-manno-heptose7-phosphate => ADP + H+ + D-Glycero-D-manno-heptose1-7-bisphosphate in the cytosol. ATP:D-glycero-beta-D-manno-heptose 7-phosphate 1-phosphotransferase (EC 2.7.1.167), no gene assigned. KEGG R05646.
- H2O + D-Glycero-D-manno-heptose1-7-bisphosphate => Phosphate + D-Glycero-D-manno-heptose1-phosphate in the cytosol. D-glycero-beta-D-manno-heptose 1,7-bisphosphate 7-phosphohydrolase (EC 3.1.3.82), encoded by SGP1_RS17665. KEGG R05647.
- ATP + D-Glycero-D-manno-heptose1-phosphate => PPi + ADP-D-glycero-D-manno-heptose in the cytosol. ATP:D-glycero-beta-D-manno-heptose 1-phosphate adenylyltransferase (EC 2.7.7.70), no gene assigned. KEGG R05644.
- ADP-D-glycero-D-manno-heptose <=> ADP-L-glycero-D-manno-heptose in the cytosol. ADP-D-glycero-D-manno-heptose 6-epimerase (EC 5.1.3.20), encoded by SGP1_RS20230. KEGG R05176.